# Pyrimidine metabolism - Flagellimonas alginilytica
KEGG pathway faj00240
Organism: Flagellimonas alginilytica (Prokaryotes > Bacteria > Bacteroidota > Flagellimonas)
Genes are placed on KEGG's reference pathway by orthology. The organism may not use every step.
Only part of this genome's gene assignments is listed here.
Class: Metabolism > Nucleotide metabolism

## Reactions
* L-Glutamine => Carbamoyl phosphate. 2 ATP + L-Glutamine + HCO3- + H2O <=> 2 ADP + Orthophosphate + L-Glutamate + Carbamoyl phosphate (R00575, EC 6.3.5.5). Catalysed by carbamoyl-phosphate synthase small subunit: carA (ABTP35_03245).
* N-Carbamoyl-L-aspartate <=> (S)-Dihydroorotate. (S)-Dihydroorotate + H2O <=> N-Carbamoyl-L-aspartate (R01993, EC 3.5.2.3). Catalysed by dihydroorotase: ABTP35_15190.
* Orotate + 5-Phospho-alpha-D-ribose 1-diphosphate <=> Orotidine 5'-phosphate. Orotidine 5'-phosphate + Diphosphate <=> Orotate + 5-Phospho-alpha-D-ribose 1-diphosphate (R01870, EC 2.4.2.10). Catalysed by orotate phosphoribosyltransferase: pyrE (ABTP35_11195).
* Orotidine 5'-phosphate => UMP. Orotidine 5'-phosphate <=> UMP + CO2 (R00965, EC 4.1.1.23). Catalysed by orotidine-5'-phosphate decarboxylase: pyrF (ABTP35_02260).
* dUTP => dUMP. dUTP + H2O <=> dUMP + Diphosphate (R02100, EC 3.6.1.23). Catalysed by dUTP diphosphatase: dut (ABTP35_07075).
* UMP <=> UDP. ATP + UMP <=> ADP + UDP (R00158, EC 2.7.4.22). Catalysed by uridylate kinase: pyrH (ABTP35_09575).
* Uracil => UMP. UMP + Diphosphate <=> Uracil + 5-Phospho-alpha-D-ribose 1-diphosphate (R00966, EC 2.4.2.9). Catalysed by uracil phosphoribosyltransferase: upp (ABTP35_13855).
* UMP => Uridine. UMP + H2O <=> Uridine + Orthophosphate (R00963, EC 3.1.3.5). Catalysed by 5'/3'-nucleotidase: surE (ABTP35_04435).
* Uridine => UMP. ATP + Uridine <=> ADP + UMP (R00964, EC 2.7.1.48). Catalysed by uridine kinase: udk (ABTP35_01380).
* Uridine => UMP. UTP + Uridine <=> UDP + UMP (R00967). Catalysed by uridine kinase: udk.
* Uridine => UMP. GTP + Uridine <=> GDP + UMP (R00968, EC 2.7.1.48). Catalysed by uridine kinase: udk.
* Uridine => UMP. ITP + Uridine <=> IDP + UMP (R00970). Catalysed by uridine kinase: udk.
* Uridine => UMP. dGTP + Uridine <=> dGDP + UMP (R01880). Catalysed by uridine kinase: udk.
* Uridine => UMP. dTTP + Uridine <=> dTDP + UMP (R02097). Catalysed by uridine kinase: udk.
* Uridine => UMP. dCTP + Uridine <=> dCDP + UMP (R02327). Catalysed by uridine kinase: udk.
* Uridine => UMP. dUTP + Uridine <=> dUDP + UMP (R02332). Catalysed by uridine kinase: udk.
* dUMP => Deoxyuridine. dUMP + H2O <=> Deoxyuridine + Orthophosphate (R02102, EC 3.1.3.5). Catalysed by 5'/3'-nucleotidase: surE.
* dTMP => Thymidine. dTMP + H2O <=> Thymidine + Orthophosphate (R01569, EC 3.1.3.5). Catalysed by 5'/3'-nucleotidase: surE.
* Cytidine => CMP. ATP + Cytidine <=> ADP + CMP (R00513, EC 2.7.1.48). Catalysed by uridine kinase: udk.
* CMP => Cytidine. CMP + H2O <=> Cytidine + Orthophosphate (R00511, EC 3.1.3.5). Catalysed by 5'/3'-nucleotidase: surE.
* Cytidine => CMP. UTP + Cytidine <=> UDP + CMP (R00516). Catalysed by uridine kinase: udk.
* CMP <=> CDP. ATP + CMP <=> ADP + CDP (R00512, EC 2.7.4.25). Catalysed by CMP/dCMP kinase: cmk (ABTP35_12385).
* dCMP => Deoxycytidine. dCMP + H2O <=> Deoxycytidine + Orthophosphate (R01664, EC 3.1.3.5). Catalysed by 5'/3'-nucleotidase: surE.
* dCMP <=> dCDP. ATP + dCMP <=> ADP + dCDP (R01665, EC 2.7.4.25). Catalysed by CMP/dCMP kinase: cmk.
* Deoxycytidine => Deoxyuridine. Deoxycytidine + H2O <=> Deoxyuridine + Ammonia (R02485, EC 3.5.4.5). Catalysed by cytidine deaminase: cdd (ABTP35_03670).
* Cytidine => CMP. GTP + Cytidine <=> GDP + CMP (R00517, EC 2.7.1.48). Catalysed by uridine kinase: udk.
* Cytidine => CMP. dATP + Cytidine <=> dADP + CMP (R01548). Catalysed by uridine kinase: udk.
* Cytidine => Uridine. Cytidine + H2O <=> Uridine + Ammonia (R01878, EC 3.5.4.5). Catalysed by cytidine deaminase: cdd.
* Cytidine => CMP. dGTP + Cytidine <=> dGDP + CMP (R02091). Catalysed by uridine kinase: udk.
* Cytidine => CMP. dCTP + Cytidine <=> dCDP + CMP (R02371). Catalysed by uridine kinase: udk.
* Cytidine => CMP. dUTP + Cytidine <=> dUDP + CMP (R02372). Catalysed by uridine kinase: udk.
* 3'-UMP => Uridine. 3'-UMP + H2O <=> Uridine + Orthophosphate (R01877, EC 3.1.3.6). Catalysed by 5'/3'-nucleotidase: surE.
* 3'-CMP => Cytidine. 3'-CMP + H2O <=> Cytidine + Orthophosphate (R02370, EC 3.1.3.6). Catalysed by 5'/3'-nucleotidase: surE.
